One subsystem of EMBL GEMs Thioalkalivibrio sulfidiphilus HL EbGr7 HL EbGR7, a genome-scale metabolic model of Thioalkalivibrio sulfidiphilus HL EbGr7 HL EbGR7: 4 reactions and 4 genes.
The model file names no subsystems; reactions are grouped by the subsystem or pathway that their identifiers have in BiGG, VMH, KEGG or MetaCyc, so a group may be only a fragment of its pathway.

1. L-alanine dehydrogenase, EC 1.4.1.1
   L-Alanine + H2O + NAD+ → H+ + NADH + Ammonium + Pyruvate  (cytosol)
   Genes: WP_012638564.1

2. Ornithine transacetylase, EC 2.3.1.35
   N2-Acetyl-L-ornithine + L-Glutamate ⇌ N-Acetyl-L-glutamate + Ornithine  (cytosol)
   Genes: WP_012637360.1

3. Phenylacetate-CoA ligase (hydroxyphenylacetate), EC 6.2.1.-
   ATP + CoA + 4-Hydroxyphenylacetate → AMP + Diphosphate + 4 Hydroxyphenylacetyl CoA C29H42N7O18P3S  (cytosol)
   Genes: WP_041441754.1

4. Phosphoserine:homoserine phosphotransferase
   L-Homoserine + O-Phospho-L-serine → O-Phospho-L-homoserine + L-Serine  (cytosol)
   Genes: WP_012639466.1

Genes: WP_012638564.1, WP_012637360.1, WP_041441754.1, WP_012639466.1

Subsystem: Amino Acid Metabolism